Underwater shoot and internode elongation

Organism: Brassica juncea
Source: Plant Reactome R-BJU-9030908; GO: response to water (GO:0009415)

Inferred computationally, by protein orthology, from the curated rice pathway; names of forms and residue numbers follow that pathway's proteins.

Parent pathway: Response to submergence

Steps (the source gives no order):

Step 1: Binding of SUB1A with SAB22
Inputs: Homologues of SUB1A TF + Homologues of SAB22
Outputs: SUB1A TF:SAB22
Compartment: nucleoplasm
Where:
  Homologues of SUB1A TF = any of BjuA07g32710S, BjuA07g25630S
  Homologues of SAB22 = any of BjuB06g15900S, BjuA06g27860S, BjuB03g51310S, BjuA07g23910S
  SUB1A TF:SAB22 = complex of Homologues of SUB1A TF, Homologues of SAB22

Step 2: Binding of SUB1C and SAB22
Inputs: BjuA07g25630S + Homologues of SAB22
Outputs: SUB1C:SAB22
Compartment: nucleoplasm
Where:
  SUB1C:SAB22 = complex of BjuA07g25630S, Homologues of SAB22

Participating genes (6): BjuA06g27860S, BjuA07g23910S, BjuA07g25630S, BjuA07g32710S, BjuB03g51310S, BjuB06g15900S